L-lysine degradation via saccharopine pathway in Chloropsis hardwickii

Class: Amino-acid degradation. Proteins placed by automatic annotation (unreviewed entries).

Sub-pathway: glutaryl-CoA from L-lysine
Step 1 of 6: saccharopine dehydrogenase (NAD(+), L-glutamate-forming) (EC 1.5.1.9); saccharopine dehydrogenase (NADP(+), L-lysine-forming) (EC 1.5.1.8). Genes: Aass (CHLHAR_R05879, A0A850UEV9)
  L-saccharopine + NAD(+) + H2O = (S)-2-amino-6-oxohexanoate + L-glutamate + NADH + H(+) [RHEA:24520]
  L-saccharopine + NADP(+) + H2O = L-lysine + 2-oxoglutarate + NADPH + H(+) [RHEA:19373]

Not placed at a step:
Other members. Genes: Dlst (CHLHAR_R08900, A0A850UN06)
